A KEGG organism pathway
Organism: Aeromicrobium duanguangcaii (Prokaryotes > Bacteria > Actinomycetota > Aeromicrobium)
Projected from a reference pathway through KEGG orthologs, so not all of it need apply to this organism.
Only part of this genome's gene assignments is listed here.

[Reactions]
* Isochorismate => 2-Succinyl-5-enolpyruvyl-6-hydroxy-3-cyclohexene-1-carboxylate. Isochorismate + 2-Oxoglutarate <=> 2-Succinyl-5-enolpyruvyl-6-hydroxy-3-cyclohexene-1-carboxylate + CO2 (R08165, EC 2.2.1.9). Catalysed by 2-succinyl-5-enolpyruvyl-6-hydroxy-3-cyclohexene-1-carboxylate synthase: menD (NP095_02015).
* 2-Succinylbenzoyl-CoA <=> 1,4-Dihydroxy-2-naphthoyl-CoA. 2-Succinylbenzoyl-CoA <=> 1,4-Dihydroxy-2-naphthoyl-CoA + H2O (R07263, EC 4.1.3.36). Catalysed by naphthoate synthase: menB (NP095_13605).
* 1,4-Dihydroxy-2-naphthoyl-CoA => 1,4-Dihydroxy-2-naphthoate. 1,4-Dihydroxy-2-naphthoyl-CoA + H2O <=> 1,4-Dihydroxy-2-naphthoate + CoA (R07262, EC 3.1.2.28). Catalysed by 1,4-dihydroxy-2-naphthoyl-CoA hydrolase: NP095_14805.
* 2-Methoxy-6-all-trans-polyprenyl-1,4-benzoquinol => 5-Methoxy-2-methyl-3-(all-trans-polyprenyl)benzene-1,4-diol. S-Adenosyl-L-methionine + 2-Methoxy-6-all-trans-polyprenyl-1,4-benzoquinol <=> S-Adenosyl-L-homocysteine + 5-Methoxy-2-methyl-3-(all-trans-polyprenyl)benzene-1,4-diol (R09737, EC 2.1.1.201). Catalysed by demethylmenaquinone methyltransferase / 2-methoxy-6-polyprenyl-1,4-benzoquinol methylase: NP095_02050.
* Demethylmenaquinol => Menaquinol. Demethylmenaquinol + S-Adenosyl-L-methionine <=> Menaquinol + S-Adenosyl-L-homocysteine (R09736, EC 2.1.1.163). Catalysed by demethylmenaquinone methyltransferase / 2-methoxy-6-polyprenyl-1,4-benzoquinol methylase: NP095_02050.
* 3-(4-Hydroxyphenyl)pyruvate => Homogentisate. 3-(4-Hydroxyphenyl)pyruvate + Oxygen <=> Homogentisate + CO2 (R02521, EC 1.13.11.27). Catalysed by 4-hydroxyphenylpyruvate dioxygenase: hppD (NP095_09635).
* 2-Polyprenyl-6-methoxy-1,4-benzoquinone + S-Adenosyl-L-methionine <=> 2-Polyprenyl-3-methyl-6-methoxy-1,4-benzoquinone + S-Adenosyl-L-homocysteine (R08774). Catalysed by demethylmenaquinone methyltransferase / 2-methoxy-6-polyprenyl-1,4-benzoquinol methylase: NP095_02050.

This pathway is Ubiquinone and other terpenoid-quinone biosynthesis - Aeromicrobium duanguangcaii.
KEGG pathway adb00130
Class: Metabolism > Metabolism of cofactors and vitamins
